Organism: [Bacillus] selenitireducens MLS10. Proteins placed by automatic annotation (unreviewed entries).

Other members. Genes: Bsel_2396 (D6XWS2)

Pathway: phosphatidylethanolamine biosynthesis (phospholipid metabolism) in [Bacillus] selenitireducens MLS10.
